Galactose metabolism in Ascaris suum

Class: Carbohydrate metabolism. Proteins placed by automatic annotation (unreviewed entries).

Member: UDP-glucose--hexose-1-phosphate uridylyltransferase (EC 2.7.7.12). Genes: F1LC08, F1LCA7
  alpha-D-galactose 1-phosphate + UDP-alpha-D-glucose = alpha-D-glucose 1-phosphate + UDP-alpha-D-galactose [RHEA:13989]
Member: UDP-glucose 4-epimerase (EC 5.1.3.2); UDP-N-acetylglucosamine 4-epimerase (EC 5.1.3.7). Genes: F1LBK3, F1LC24
  UDP-alpha-D-glucose = UDP-alpha-D-galactose [RHEA:22168]
  UDP-N-acetyl-alpha-D-glucosamine = UDP-N-acetyl-alpha-D-galactosamine [RHEA:20517]
Member: aldose 1-epimerase (EC 5.1.3.3). Genes: F1LBQ3
  alpha-D-galactose = beta-D-galactose [RHEA:28675]
